Lipoprotein biosynthesis (signal peptide cleavage) in Luteimonas cucumeris

Class: Protein modification. Proteins placed by automatic annotation (unreviewed entries).

Other members. Genes: lspA (IP90_01002, A0A562LB46)
